Amino acids and related molecules in Salinicoccus carnicancri Crm
Subsystem of EMBL GEMs Salinicoccus carnicancri Crm, a genome-scale metabolic model of Salinicoccus carnicancri Crm. It holds 12 reactions and 9 genes.
The model file names no subsystems; reactions are grouped by the subsystem or pathway that their identifiers have in BiGG, VMH, KEGG or MetaCyc, so a group may be only a fragment of its pathway.

1. Tetrahydrodipicolinate acetyltransferase, EC 2.3.1.-, 2.3.1.89
   Acetyl-CoA + H2O + 2,3,4,5-Tetrahydrodipicolinate -> Coenzyme A + N Acetyl L 2 amino 6 oxopimelate  (cytosol)
   Genes: WP_017548156.1

2. Acetyl L L diaminopimelate aminotransferase
   L-Glutamate + N Acetyl L 2 amino 6 oxopimelate -> 2-Oxoglutarate + N6 Acetyl LL 2 6 diaminopimelate  (cytosol)
   Genes: WP_017549645.1

3. N6 acetyl LL 2 6 diaminoheptanedioate amidohydrolase
   H2O + N6 Acetyl LL 2 6 diaminopimelate <-> LL-2,6-Diaminoheptanedioate + Acetate  (cytosol)
   Genes: WP_017548182.1

4. Ornithine transaminase, EC 2.6.1.13
   2-Oxoglutarate + L Ornithine -> L-Glutamate + L-Glutamate 5-semialdehyde  (cytosol)
   Genes: WP_017547992.1

5. Arginase, EC 3.5.3.1
   L-Arginine + H2O -> Urea + L Ornithine  (cytosol)
   Genes: WP_017547737.1

6. Dihydroxy acid dehydratase  2 3 dihydroxy 3 methylpentanoate
   (R)-2,3-Dihydroxy-3-methylpentanoate -> H2O + R 2 Oxo 3 methylpentanoate  (cytosol)

7. Isoleucine dehydrogenase, EC 1.4.1.20, 1.4.1.9
   H2O + L-Isoleucine + Nicotinamide adenine dinucleotide <-> H+ + Nicotinamide adenine dinucleotide - reduced + Ammonium + R 2 Oxo 3 methylpentanoate  (cytosol)
   Genes: WP_017548893.1

8. Phosphoribosyl AMP cyclohydrolase, EC 3.5.4.19
   H+ + H2O + 1-(5-Phosphoribosyl)-AMP -> 1-(5-Phosphoribosyl)-5-[(5-phosphoribosylamino)methylideneamino]imidazole-4-carboxamide  (cytosol)
   Genes: WP_017550018.1

9. L methionine R oxide reductase  trdrd
   Reduced thioredoxin + L methionine R oxide -> H2O + L-Methionine + Oxidized thioredoxin  (cytosol)
   Genes: WP_017548975.1

10. L methionine R oxide  H2O2
   Hydrogen peroxide + L-Methionine -> H2O + L methionine R oxide  (cytosol)
   Genes: WP_017548975.1

11. L methionine S oxide reductase  H2O2
   Hydrogen peroxide + L-Methionine -> H2O + L Methionine S oxide  (cytosol)
   Genes: WP_026090293.1

12. L methionine S oxide reductase  trdrd, EC 1.8.4.13, 1.8.4.14
   Reduced thioredoxin + L Methionine S oxide -> H2O + L-Methionine + Oxidized thioredoxin  (cytosol)
   Genes: WP_026090293.1